Protoporphyrin-IX biosynthesis in Roseovarius azorensis

Class: Porphyrin-containing compound metabolism. Proteins placed by automatic annotation (unreviewed entries).

Sub-pathway: 5-aminolevulinate from glycine
Step 1 of 1: 5-aminolevulinate synthase (EC 2.3.1.37). Genes: SAMN05443999_101408 (A0A1H7H088), SAMN05443999_108116 (A0A1H7TC54)
  succinyl-CoA + glycine + H(+) = 5-aminolevulinate + CO2 + CoA [RHEA:12921]

Sub-pathway: coproporphyrinogen-III from 5-aminolevulinate
Step 1 of 4: porphobilinogen synthase (EC 4.2.1.24). Genes: SAMN05443999_101482 (A0A1H7HCG3)
  2 5-aminolevulinate = porphobilinogen + 2 H2O + H(+) [RHEA:24064]
Step 2 of 4: hydroxymethylbilane synthase (EC 2.5.1.61). Genes: hemC (SAMN05443999_104228, A0A1H7NVG5)
  4 porphobilinogen + H2O = hydroxymethylbilane + 4 NH4(+) [RHEA:13185]
Step 4 of 4: uroporphyrinogen decarboxylase (EC 4.1.1.37). Genes: hemE (SAMN05443999_104227, A0A1H7NVD3)
  uroporphyrinogen III + 4 H(+) = coproporphyrinogen III + 4 CO2 [RHEA:19865]

Sub-pathway: protoporphyrinogen-IX from coproporphyrinogen-III (AdoMet route)
Step 1 of 1: coproporphyrinogen dehydrogenase (EC 1.3.98.3). Genes: SAMN05443999_106214 (A0A1H7RLC8)
  coproporphyrinogen III + 2 S-adenosyl-L-methionine = protoporphyrinogen IX + 2 5'-deoxyadenosine + 2 L-methionine + 2 CO2 [RHEA:15425]

Sub-pathway: protoporphyrin-IX from protoporphyrinogen-IX
Step 1 of 1. Genes: SAMN05443999_102365 (A0A1H7K9P5)
  protoporphyrinogen IX + 3 A = protoporphyrin IX + 3 AH2 [RHEA:62000]
